A KEGG organism pathway
Organism: Candidatus Woesebacteria bacterium GW2011_GWF1_31_35 (Prokaryotes > Bacteria > Bacteria incertae sedis > Bacteria candidate phyla)
Genes are placed on KEGG's reference pathway by orthology. The organism may not use every step.
Only part of this genome's gene assignments is listed here.

Genes:
* htrA (UR17_C0001G0730): S1C family peptidase [K04771; EC 3.4.21.107]
* UR17_C0001G0679: hypothetical protein [K07260; EC 3.4.17.14]

This pathway is Two-component system - Candidatus Woesebacteria bacterium GW2011_GWF1_31_35.
KEGG pathway wba02020
Class: Environmental Information Processing > Signal transduction

Two-component signal transduction systems enable bacteria to sense, respond, and adapt to changes in their environment or in their intracellular state. Each two-component system consists of a sensor protein-histidine kinase (HK) and a response regulator (RR). In the prototypical two-component pathway, the sensor HK phosphorylates its own conserved His residue in response to a signal(s) in the environment. Subsequently, the phosphoryl group of HK is transferred onto a specific Asp residue on the RR. The activated RR can then effect changes in cellular physiology, often by regulating gene expression. Two-component pathways thus often enable cells to sense and respond to stimuli by inducing changes in transcription.
